NAD biosynthesis in Pullulanibacillus KACC 23026

Genome GCF_029094525.1 (Bacilli); 7 of 9 orthologous groups present.

- NadB, Aspartate oxidase (COG0029; EC 1.4.3.16): PU629_RS19940 (WP_275281764.1, 517 aa)
- NadA, Quinolinate synthase (COG0379; EC 2.5.1.72): PU629_RS19950 (WP_275281766.1, 369 aa)
- NadC, Nicotinate-nucleotide pyrophosphorylase (COG0157; EC 2.4.2.19): PU629_RS19945 (WP_275281765.1, 276 aa)
- PncB, Nicotinate phosphoribosyltransferase (COG1488; EC 6.3.4.21): PU629_RS10905 (WP_275284275.1, 484 aa)
- NadD, Nicotinate mononucleotide adenylyltransferase (COG1057; EC 2.7.7.18): PU629_RS07515 (WP_275283664.1, 188 aa)
- NadE, NAD+ synthase (COG0171; EC 6.3.1.5): PU629_RS05040 (WP_275283186.1, 277 aa)
- PncC, Nicotinamide mononucleotide deamidase (COG1546; EC 3.5.1.42): PU629_RS15505 (WP_275280964.1, 410 aa)
Not found in this genome: NadR (COG1056), NadR3 (COG3172)
